Gut microbiome atlas model msp_0253: Glycolysis / Gluconeogenesis
Organism: unclassified Bilophila (metagenomic species pangenome msp_0253)
15 reactions.
The model file names no subsystems; reactions are grouped by the subsystem or pathway that their identifiers have in BiGG, VMH, KEGG or MetaCyc, so a group may be only a fragment of its pathway.

reaction | equation | compartment | EC | gene rule | PMID
rxn00459: 2-Phospho-D-glycerate hydro-lyase | 2-Phospho-D-glycerate <-> H2O + Phosphoenolpyruvate | cytosol | 4.2.1.11 | - | -
rxn00148: ATP:pyruvate O2-phosphotransferase | ADP + Phosphoenolpyruvate -> ATP + Pyruvate | cytosol | 2.7.1.40 | - | -
rxn00011: pyruvate:thiamin diphosphate acetaldehydetransferase | Pyruvate + TPP + H+ -> CO2 + 2-Hydroxyethyl-ThPP | cytosol | 1.2.4.1, 2.2.1.6, 4.1.1.1 | - | -
rxn13974: pyruvate:ferredoxin 2-oxidoreductase (CoA-acetylating) | CoA + Pyruvate + 2 Oxidizedferredoxin -> CO2 + Acetyl-CoA + 2 H+ + 2 Reducedferredoxin | cytosol | 1.2.7.1 | - | -
rxn00172: Acetate:CoA ligase (ADP-forming) | ATP + CoA + Acetate <-> ADP + Phosphate + Acetyl-CoA | cytosol | 6.2.1.13 | - | -
rxn00543: Ethanol:NAD+ oxidoreductase | NAD + Ethanol <-> NADH + H+ + Acetaldehyde | cytosol | 1.1.1.1, 1.1.1.71 | - | -
rxn00506: Acetaldehyde:NAD+ oxidoreductase | H2O + NAD + Acetaldehyde -> NADH + Acetate + 2 H+ | cytosol | 1.2.1.3, 1.2.1.5 | - | -
rxn00704: alpha-D-Glucose 1-phosphate 1,6-phosphomutase | Glucose-1-phosphate <-> D-glucose-6-phosphate | cytosol | 5.4.2.2, 5.4.2.5 | - | -
rxn01977: alpha-D-Glucose 6-phosphate ketol-isomerase | D-glucose-6-phosphate <-> beta-D-Glucose 6-phosphate | cytosol | 5.1.3.15, 5.3.1.9 | - | -
rxn02380: beta-D-Glucose 6-phosphate ketol-isomerase | beta-D-Glucose 6-phosphate <-> D-fructose-6-phosphate | cytosol | 5.3.1.9 | - | -
rxn00747: D-Glyceraldehyde-3-phosphate ketol-isomerase | Glyceraldehyde3-phosphate <-> Glycerone-phosphate | cytosol | 5.3.1.1 | - | -
rxn00781: D-Glyceraldehyde-3-phosphate:NAD+ oxidoreductase(phosphorylating) | NAD + Phosphate + Glyceraldehyde3-phosphate <-> NADH + 1,3-Bisphospho-D-glycerate | cytosol | 1.2.1.12, 1.2.1.13, 1.2.1.59 | - | -
rxn01100: ATP:3-phospho-D-glycerate 1-phosphotransferase | ADP + 1,3-Bisphospho-D-glycerate -> ATP + H+ + 3-Phosphoglycerate | cytosol | 2.7.2.3 | - | -
rxn01106: 2-Phospho-D-glycerate 2,3-phosphomutase | 2-Phospho-D-glycerate <-> 3-Phosphoglycerate | cytosol | 5.4.2.1, 5.4.2.4 | - | -
rxn01169: ATP:D-glucose 6-phosphotransferase | ATP + beta-D-Glucose -> ADP + beta-D-Glucose 6-phosphate | cytosol | 2.7.1.1, 2.7.1.2 | - | -